Virion - Lassa virus and SFTS virus - Sarcophilus harrisii (Tasmanian devil)
KEGG pathway shr03273
Organism: Sarcophilus harrisii (Tasmanian devil) (Eukaryotes > Animals > Mammals > other Metatheria)
Projected from a reference pathway through KEGG orthologs, so not all of it need apply to this organism.
Class: Genetic Information Processing > Information processing in viruses

Genes
* LAMP1 (100920201): lysosome-associated membrane glycoprotein 1 [K06528]
* LAMP2 (100933608): lysosome-associated membrane glycoprotein 2 isoform X2 [K06528]
* DAG1 (100922973): dystroglycan [K06265]
* NRP2 (100920030): neuropilin-2 isoform X1 [K06819]
* MYH10 (100918032): myosin-10 isoform X1 [K10352]
* MYH11 (100929982): myosin-11 isoform X2 [K10352]
* MYH9 (100933421): myosin-9 [K10352]
* CD209 (100927143): CD209 antigen [K06563]
* PCDH20 (100913248): protocadherin-20 [K16498]
* 100919025: protocadherin-11 X-linked isoform X2 [K16498]
* PCDH9 (100923250): protocadherin-9 isoform X1 [K16498]
* PCDH7 (100926777): protocadherin-7 isoform X1 [K16498]
* PCDH1 (100929184): protocadherin-1 [K16498]
